# MTR
Organism: Homo sapiens
Evidence: text mining, prediction, high-throughput screens or automatic expansion of pathway diagrams; not curated as such by hand
Identifier: Q99707
Protein name: Methionine synthase

Text-mined or predicted regulation:
JUNB (Transcription factor JunB) induces transcription of MTR [ExTRI; PMID 12875982]
PITX2 (Pituitary homeobox 2) induces transcription of MTR [ExTRI; PMID 12875982]
RELA (Transcription factor p65) induces transcription of MTR [ExTRI; PMID 17258784]
Transcription factors without a cited paper, each regulates transcription of MTR: ARID3A, FOXO1, HHEX, NFYA, NR2F2, SETDB1, SOX13, TFDP1, ZBTB11, ZNF175 [ReMap, DoRothEA confidence D]; CEBPA, CTCF, E2F4, ESR1, ETS1, HNF4A, SOX2, STAT1, TFAP2C [PAZAR, DoRothEA confidence D]; FOS [ENCODE-proximal, PAZAR, DoRothEA confidence D]; THAP11 [HOCOMOCO, ReMap, DoRothEA confidence C]